Organism: Brachypodium distachyon
Source: MapMan bin assignment (PLAZA 5.0)

Genes assigned to this bin (1):
- LOC100842744 (DNA-binding protein DDB_G0278111)

MapMan bin: Multi-process regulation > Programmed Cell Death (PCD) system > PCD regulatory factor (PDCD5)
Identifier: 27.2.8
Parent bin: Multi-process regulation > Programmed Cell Death (PCD) system
